A KEGG organism pathway
Organism: Candidatus Electrothrix sp. GW3-4 (Prokaryotes > Bacteria > Thermodesulfobacteriota > Electrothrix)
The steps and any description are KEGG's general ones. This genome's genes are matched to them by orthology.
Only part of this genome's gene assignments is listed here.

## Genes
trpE (WGN25_12905): anthranilate synthase component I [K01657; EC 4.1.3.27]
WGN25_07220: class I adenylate-forming enzyme family protein [K01897; EC 6.2.1.3]
WGN25_08895: AMP-binding protein [K01897; EC 6.2.1.3]
secA (WGN25_02880): preprotein translocase subunit SecA [K03070; EC 7.4.2.8]
secB (WGN25_15810): preprotein translocase subunit SecB [K03071]
secE (WGN25_02315): preprotein translocase subunit SecE [K03073]
secG (WGN25_15600): preprotein translocase subunit SecG [K03075]
secY (WGN25_02480): preprotein translocase subunit SecY [K03076]
ffh (WGN25_13595): signal recognition particle subunit SRP54 [K03106; EC 3.6.5.4]
ftsY (WGN25_12865): fused signal recognition particle receptor [K03110]
yajC (WGN25_20585): preprotein translocase subunit YajC [K03210]
yidC (WGN25_11990): YidC/Oxa1 family membrane protein insertase [K03217]
ribD (WGN25_17700): diaminohydroxyphosphoribosylaminopyrimidine deaminase / 5-amino-6-(5-phosphoribosylamino)uracil reductase [K11752; EC 3.5.4.26, 1.1.1.193]
secD (WGN25_16845): SecD/SecF fusion protein [K12257]

The pathway described above: Quorum sensing - Candidatus Electrothrix sp. GW3-4
KEGG pathway elgw02024
Class: Cellular Processes > Cellular community - prokaryotes
